RNA processing > RNA surveillance > exosome complex > EXO9 core complex > component RRP46
Aegilops tauschii, MapMan bin assignment (PLAZA 5.0)

Identifier: 16.4.1.1.6
Parent bin: RNA processing > RNA surveillance > exosome complex > EXO9 core complex

Genes assigned to this bin (1):
- AET5Gv21228400
